Hopanoid biosynthesis in Streptomyces collinus Tu 365

Class: Secondary metabolite biosynthesis. Proteins placed by automatic annotation (unreviewed entries).

Other members. Genes: B446_30850 (S5VCR9)
